# Folate biosynthesis - Dactylosporangium roseum
KEGG pathway dros00790
Organism: Dactylosporangium roseum (Prokaryotes > Bacteria > Actinomycetota > Dactylosporangium)
Projected from a reference pathway through KEGG orthologs, so not all of it need apply to this organism.
Only part of this genome's gene assignments is listed here.
Class: Metabolism > Metabolism of cofactors and vitamins

[Tetrahydrofolate biosynthesis, GTP => THF (module M00126, partly present)]
(1) GTP => Formamidopyrimidine nucleoside triphosphate. GTP + H2O <=> Formamidopyrimidine nucleoside triphosphate (R00428, EC 3.5.4.16). Catalysed by GTP cyclohydrolase IA: folE (Drose_02615), folE (Drose_25580); GTP cyclohydrolase IB: Drose_36075.
(2) Formamidopyrimidine nucleoside triphosphate => 2,5-Diaminopyrimidine nucleoside triphosphate. Formamidopyrimidine nucleoside triphosphate + H2O <=> 2,5-Diaminopyrimidine nucleoside triphosphate + Formate (R05046, EC 3.5.4.16). Catalysed by GTP cyclohydrolase IA: folE; GTP cyclohydrolase IB: Drose_36075.
(3) 2,5-Diaminopyrimidine nucleoside triphosphate <=> 2,5-Diamino-6-(5'-triphosphoryl-3',4'-trihydroxy-2'-oxopentyl)-amino-4-oxopyrimidine (R05048, EC 3.5.4.16). Catalysed by GTP cyclohydrolase IA: folE; GTP cyclohydrolase IB: Drose_36075.
(4) 2,5-Diamino-6-(5'-triphosphoryl-3',4'-trihydroxy-2'-oxopentyl)-amino-4-oxopyrimidine => 7,8-Dihydroneopterin 3'-triphosphate. 7,8-Dihydroneopterin 3'-triphosphate + H2O <=> 2,5-Diamino-6-(5'-triphosphoryl-3',4'-trihydroxy-2'-oxopentyl)-amino-4-oxopyrimidine (R04639, EC 3.5.4.16). Catalysed by GTP cyclohydrolase IA: folE; GTP cyclohydrolase IB: Drose_36075.
(5) 7,8-Dihydroneopterin 3'-triphosphate => Dihydroneopterin phosphate. Reaction R04638.
(6) Dihydroneopterin phosphate => 7,8-Dihydroneopterin. Reaction R04621.
Alternative to steps 5-6: 7,8-Dihydroneopterin 3'-triphosphate => 7,8-Dihydroneopterin. 7,8-Dihydroneopterin 3'-triphosphate + 3 H2O <=> 7,8-Dihydroneopterin + 3 Orthophosphate (R04620, EC 3.1.3.1). Catalysed by alkaline phosphatase D: Drose_26375.
(7) 7,8-Dihydroneopterin => 6-(Hydroxymethyl)-7,8-dihydropterin. 7,8-Dihydroneopterin <=> Glycolaldehyde + 6-(Hydroxymethyl)-7,8-dihydropterin (R03504, EC 4.1.2.25). Catalysed by 7,8-dihydroneopterin aldolase/epimerase/oxygenase: folB (Drose_02670).
(8) 6-(Hydroxymethyl)-7,8-dihydropterin => 6-Hydroxymethyl-7,8-dihydropterin diphosphate. ATP + 6-(Hydroxymethyl)-7,8-dihydropterin <=> AMP + 6-Hydroxymethyl-7,8-dihydropterin diphosphate (R03503, EC 2.7.6.3). Catalysed by 2-amino-4-hydroxy-6-hydroxymethyldihydropteridine diphosphokinase: folK (Drose_02675).
(9) From the product of step 7: 6-(Hydroxymethyl)-7,8-dihydropterin => Dihydropteroate. 6-(Hydroxymethyl)-7,8-dihydropterin + 4-Aminobenzoate <=> Dihydropteroate + H2O (R03066, EC 2.5.1.15). Catalysed by dihydropteroate synthase: folP (Drose_02665).
(10) From the product of step 8: 6-Hydroxymethyl-7,8-dihydropterin diphosphate => Dihydropteroate. 6-Hydroxymethyl-7,8-dihydropterin diphosphate + 4-Aminobenzoate <=> Diphosphate + Dihydropteroate (R03067, EC 2.5.1.15). Catalysed by dihydropteroate synthase: folP.
(11) Dihydropteroate => Dihydrofolate. Reaction R02237.
(12) Dihydrofolate <=> Tetrahydrofolate. Reaction R00936 or R00939.

[PreQ1 biosynthesis, GTP => 7-Aminomethyl-7-deazaguanine (module M00988, partly present)]
(1) GTP => Formamidopyrimidine nucleoside triphosphate. Reaction R00428 (folE, Drose_36075), as in step 1 of module M00126.
(2) Formamidopyrimidine nucleoside triphosphate => 2,5-Diaminopyrimidine nucleoside triphosphate. Reaction R05046 (folE, Drose_36075), as in step 2 of module M00126.
(3) 2,5-Diaminopyrimidine nucleoside triphosphate => 2,5-Diamino-6-(5'-triphosphoryl-3',4'-trihydroxy-2'-oxopentyl)-amino-4-oxopyrimidine. Reaction R05048 (folE, Drose_36075), as in step 3 of module M00126.
(4) 2,5-Diamino-6-(5'-triphosphoryl-3',4'-trihydroxy-2'-oxopentyl)-amino-4-oxopyrimidine => 7,8-Dihydroneopterin 3'-triphosphate. Reaction R04639 (folE, Drose_36075), as in step 4 of module M00126.
(5) 7,8-Dihydroneopterin 3'-triphosphate => 6-Carboxy-5,6,7,8-tetrahydropterin. 7,8-Dihydroneopterin 3'-triphosphate + H2O <=> 6-Carboxy-5,6,7,8-tetrahydropterin + Acetaldehyde + Triphosphate (R09959, EC 4.1.2.50). Catalysed by 6-pyruvoyltetrahydropterin/6-carboxytetrahydropterin synthase: queD (Drose_36070).
(6) 6-Carboxy-5,6,7,8-tetrahydropterin => 7-Carboxy-7-carbaguanine. 6-Carboxy-5,6,7,8-tetrahydropterin <=> 7-Carboxy-7-carbaguanine + Ammonia (R10002, EC 4.3.99.3). Catalysed by 7-carboxy-7-deazaguanine synthase: queE (Drose_36065).
(7) 7-Carboxy-7-carbaguanine => 7-Cyano-7-carbaguanine. Reaction R09978.
(8) 7-Cyano-7-carbaguanine => 7-Aminomethyl-7-carbaguanine. Reaction R07605.

[Further reactions]
7,8-Dihydroneopterin 3'-triphosphate => 6-Pyruvoyltetrahydropterin. 7,8-Dihydroneopterin 3'-triphosphate <=> 6-Pyruvoyltetrahydropterin + Triphosphate (R04286, EC 4.2.3.12). Catalysed by 6-pyruvoyltetrahydropterin/6-carboxytetrahydropterin synthase: queD.
GTP => (8S)-3',8-Cyclo-7,8-dihydroguanosine 5'-triphosphate. GTP + S-Adenosyl-L-methionine + Reduced acceptor <=> (8S)-3',8-Cyclo-7,8-dihydroguanosine 5'-triphosphate + 5'-Deoxyadenosine + L-Methionine + Acceptor (R09394, EC 4.1.99.22). Catalysed by GTP 3',8-cyclase: moaA (Drose_38070).
(8S)-3',8-Cyclo-7,8-dihydroguanosine 5'-triphosphate => Precursor Z. (8S)-3',8-Cyclo-7,8-dihydroguanosine 5'-triphosphate + H2O <=> Precursor Z + Diphosphate (R11372, EC 4.6.1.17). Catalysed by cyclic pyranopterin monophosphate synthase: moaC (Drose_38145).
7,8-Dihydroneopterin => 7,8-Dihydroxanthopterin. 7,8-Dihydroneopterin + Oxygen <=> 7,8-Dihydroxanthopterin + Formate + Glycolaldehyde (R11037, EC 1.13.11.81). Catalysed by 7,8-dihydroneopterin aldolase/epimerase/oxygenase: folB.
7,8-Dihydroneopterin <=> 7,8-Dihydromonapterin (R11073, EC 5.1.99.8). Catalysed by 7,8-dihydroneopterin aldolase/epimerase/oxygenase: folB.
